Iron-sulfur cluster biosynthesis in Pseudobutyrivibrio ruminis

Class: Cofactor biosynthesis. Proteins placed by automatic annotation (unreviewed entries).

Member: cysteine desulfurase (EC 2.8.1.7). Genes: nifS (CSX00_10765, A0A2G3E874)
  (sulfur carrier)-H + L-cysteine = (sulfur carrier)-SH + L-alanine [RHEA:43892]
